A KEGG organism pathway
Organism: Algoriphagus sp. NBT04N3 (Prokaryotes > Bacteria > Bacteroidota > Algoriphagus)
The steps and any description are KEGG's general ones. This genome's genes are matched to them by orthology.

[Reaction sequence 1]
1) Acetyl-CoA + Oxaloacetate <=> Citrate. Citrate + CoA <=> Acetyl-CoA + H2O + Oxaloacetate (R00351, EC 2.3.3.1). Catalysed by citrate synthase: GYM62_03575.
2) Citrate <=> Isocitrate. Citrate <=> cis-Aconitate + H2O (R01325, EC 4.2.1.3). Catalysed by aconitate hydratase A / 2-methylisocitrate dehydratase: GYM62_09015, acnA (GYM62_12810). Then: Isocitrate <=> cis-Aconitate + H2O (R01900, EC 4.2.1.3). Catalysed by aconitate hydratase A / 2-methylisocitrate dehydratase: GYM62_09015, acnA. Alternatively: Citrate <=> Isocitrate (R01324, EC 4.2.1.3). Catalysed by aconitate hydratase A / 2-methylisocitrate dehydratase: GYM62_09015, acnA.
3) Isocitrate => 2-Oxoglutarate. Isocitrate + NADP+ <=> Oxalosuccinate + NADPH + H+ (R01899, EC 1.1.1.42). Catalysed by isocitrate dehydrogenase: GYM62_11380, GYM62_20775. Then: Oxalosuccinate <=> 2-Oxoglutarate + CO2 (R00268, EC 1.1.1.42). Catalysed by isocitrate dehydrogenase: GYM62_11380, GYM62_20775. Alternatively: Isocitrate + NADP+ <=> 2-Oxoglutarate + CO2 + NADPH + H+ (R00267, EC 1.1.1.42). Catalysed by isocitrate dehydrogenase: GYM62_11380, GYM62_20775.
4) 2-Oxoglutarate + Enzyme N6-(lipoyl)lysine => [Dihydrolipoyllysine-residue succinyltransferase] S-succinyldihydrolipoyllysine. 2-Oxoglutarate + Thiamin diphosphate <=> 3-Carboxy-1-hydroxypropyl-ThPP + CO2 (R00621, EC 1.2.4.2). Catalysed by 2-oxoglutarate dehydrogenase E1 component: GYM62_20165. Then: 3-Carboxy-1-hydroxypropyl-ThPP + Enzyme N6-(lipoyl)lysine <=> [Dihydrolipoyllysine-residue succinyltransferase] S-succinyldihydrolipoyllysine + Thiamin diphosphate (R03316, EC 1.2.4.2). Catalysed by 2-oxoglutarate dehydrogenase E1 component: GYM62_20165. Alternatively: 2-Oxoglutarate + Enzyme N6-(lipoyl)lysine <=> [Dihydrolipoyllysine-residue succinyltransferase] S-succinyldihydrolipoyllysine + CO2 (R01700, EC 1.2.4.2). Catalysed by 2-oxoglutarate dehydrogenase E1 component: GYM62_20165.
5) [Dihydrolipoyllysine-residue succinyltransferase] S-succinyldihydrolipoyllysine <=> Succinyl-CoA + Enzyme N6-(dihydrolipoyl)lysine. Succinyl-CoA + Enzyme N6-(dihydrolipoyl)lysine <=> CoA + [Dihydrolipoyllysine-residue succinyltransferase] S-succinyldihydrolipoyllysine (R02570, EC 2.3.1.61). Catalysed by 2-oxoglutarate dehydrogenase E2 component (dihydrolipoamide succinyltransferase): GYM62_07890, odhB (GYM62_20170).
6) Enzyme N6-(dihydrolipoyl)lysine <=> Enzyme N6-(lipoyl)lysine. Enzyme N6-(dihydrolipoyl)lysine + NAD+ <=> Enzyme N6-(lipoyl)lysine + NADH + H+ (R07618, EC 1.8.1.4). Catalysed by dihydrolipoyl dehydrogenase: lpdA (GYM62_00100), lpdA (GYM62_20180).
7) Succinyl-CoA <=> Succinate. ATP + Succinate + CoA <=> ADP + Orthophosphate + Succinyl-CoA (R00405, EC 6.2.1.5). Catalysed by succinyl-CoA synthetase alpha subunit: sucD (GYM62_02410); succinyl-CoA synthetase beta subunit: sucC (GYM62_08745).
8) Succinate <=> Fumarate. Quinone + Succinate <=> Hydroquinone + Fumarate (R02164, EC 1.3.5.1). Catalysed by succinate dehydrogenase flavoprotein subunit: GYM62_13290; succinate dehydrogenase iron-sulfur subunit: GYM62_13285; succinate dehydrogenase cytochrome b subunit: GYM62_13295.
9) Fumarate <=> (S)-Malate. (S)-Malate <=> Fumarate + H2O (R01082, EC 4.2.1.2). Catalysed by fumarate hydratase, class II: fumC (GYM62_17590).
10) (S)-Malate <=> Oxaloacetate. (S)-Malate + NAD+ <=> Oxaloacetate + NADH + H+ (R00342, EC 1.1.1.37). Catalysed by malate dehydrogenase: mdh (GYM62_14000).

[Reaction sequence 2]
1) Pyruvate + Thiamin diphosphate => 2-(alpha-Hydroxyethyl)thiamine diphosphate. Pyruvate + Thiamin diphosphate <=> 2-(alpha-Hydroxyethyl)thiamine diphosphate + CO2 (R00014, EC 1.2.4.1). Catalysed by pyruvate dehydrogenase E1 component subunit alpha: pdhA (GYM62_18325); pyruvate dehydrogenase E1 component subunit beta: GYM62_01565.
2) 2-(alpha-Hydroxyethyl)thiamine diphosphate + Enzyme N6-(lipoyl)lysine <=> [Dihydrolipoyllysine-residue acetyltransferase] S-acetyldihydrolipoyllysine + Thiamin diphosphate (R03270, EC 1.2.4.1). Catalysed by pyruvate dehydrogenase E1 component subunit alpha: pdhA; pyruvate dehydrogenase E1 component subunit beta: GYM62_01565.
3) [Dihydrolipoyllysine-residue acetyltransferase] S-acetyldihydrolipoyllysine <=> Acetyl-CoA + Enzyme N6-(dihydrolipoyl)lysine. Acetyl-CoA + Enzyme N6-(dihydrolipoyl)lysine <=> CoA + [Dihydrolipoyllysine-residue acetyltransferase] S-acetyldihydrolipoyllysine (R02569, EC 2.3.1.12). Catalysed by pyruvate dehydrogenase E2 component (dihydrolipoyllysine-residue acetyltransferase): GYM62_04850.
* Alternative to steps 1-3: Pyruvate => Acetyl-CoA. Pyruvate + CoA + NAD+ <=> Acetyl-CoA + CO2 + NADH + H+ (R00209, EC 1.2.1.104). Catalysed by pyruvate dehydrogenase E1 component subunit alpha: pdhA; pyruvate dehydrogenase E1 component subunit beta: GYM62_01565; dihydrolipoyl dehydrogenase: lpdA; pyruvate dehydrogenase E2 component (dihydrolipoyllysine-residue acetyltransferase): GYM62_04850.
4) Enzyme N6-(dihydrolipoyl)lysine <=> Enzyme N6-(lipoyl)lysine. Reaction R07618 (lpdA), as in step 6 of reaction sequence 1.

[Further reactions]
* Oxaloacetate => Phosphoenolpyruvate. ATP + Oxaloacetate <=> ADP + Phosphoenolpyruvate + CO2 (R00341, EC 4.1.1.49). Catalysed by phosphoenolpyruvate carboxykinase (ATP): pckA (GYM62_06135).

The pathway described above: Citrate cycle (TCA cycle) - Algoriphagus sp. NBT04N3
KEGG pathway algo00020
Class: Metabolism > Carbohydrate metabolism

[Modules complete in this genome]
* Citrate cycle, first carbon oxidation, oxaloacetate => 2-oxoglutarate (M00010)
* Citrate cycle, second carbon oxidation, 2-oxoglutarate => oxaloacetate (M00011)
* Gluconeogenesis, oxaloacetate => fructose-6P (M00003)
* Citrate cycle (TCA cycle, Krebs cycle) (M00009)
* Pyruvate oxidation, pyruvate => acetyl-CoA (M00307)
